Protoporphyrin-IX biosynthesis in Leptospira ilyithenensis

Class: Porphyrin-containing compound metabolism. Proteins placed by automatic annotation (unreviewed entries).

Sub-pathway: 5-aminolevulinate from L-glutamyl-tRNA(Glu)
Step 2 of 2: glutamate-1-semialdehyde 2,1-aminomutase (EC 5.4.3.8). Genes: hemL (EHS11_05995, A0A4R9LS55)
  (S)-4-amino-5-oxopentanoate = 5-aminolevulinate [RHEA:14265]

Sub-pathway: coproporphyrinogen-III from 5-aminolevulinate
Step 1 of 4: porphobilinogen synthase (EC 4.2.1.24). Genes: hemB (EHS11_06000, A0A4R9LRT3)
  2 5-aminolevulinate = porphobilinogen + 2 H2O + H(+) [RHEA:24064]

Sub-pathway: protoporphyrinogen-IX from coproporphyrinogen-III (AdoMet route)
Step 1 of 1: coproporphyrinogen dehydrogenase (EC 1.3.98.3). Genes: hemN (EHS11_05985, A0A4R9LU59)
  coproporphyrinogen III + 2 S-adenosyl-L-methionine = protoporphyrinogen IX + 2 5'-deoxyadenosine + 2 L-methionine + 2 CO2 [RHEA:15425]
